# AT5G61620 targets

Organism: Arabidopsis thaliana
Source: PlantRegMap
Method: promoter motif matches that lie in conserved elements or pass the FunTFBS conservation filter

Targets with a functional binding site (FunTFBS) (59):
LQY1, LTI30, PLP3a, AT4G30690, AT4G09040, AT5G55970, ASD1, AT2G03320, AT5G61590, AT3G05100, RPN12a, NSH3, AT3G09580, GHS1, AT3G23080, AT4G17740, AT3G17770, AT4G30680, AT4G35750, AT3G18320, AT5G24490, PTAC13, AT4G12530, AT3G29240, PORB,
AT1G19660, AT5G44080, CLV2, ERD15, PGSIP1, AT3G07310, AT4G26555, PSAD-1, AT3G56920, AT1G53010, AT4G31510, AT5G33300, CKS, AFB5, AT3G23700, AT2G37750, PAM68, AT1G01240, AT5G56100, AT1G65370, MIR861, PAL4, PMT6, Tic22-III, AT1G64510,
AT2G03310, Fes1C, LRS1, AT1G78830, AT2G24550, GH9B13, CCL, AT5G02160, PSRP5

Targets with a motif in a conserved element (125):
AT1G14200, AT3G62010, AT1G12250, AT2G33430, AT5G14110, ARF16, PORA, AT4G39364, AT3G59350, G6PD1, AT4G39366, AT1G49210, AT1G09460, AT4G38150, AT5G27300, RRA3, PAT2, AT1G65230, CML30, RBL, AT1G51400, EXO84B, AT1G10740, AT5G48590, AT5G49840,
PSAL, AT4G02220, AT5G10700, PSRP3/1, AT1G74470, AT3G19610, AT2G05310, PSAN, AT4G39363, AT1G21500, AT1G26930, AT2G44920, AT5G54540, ECT6, LHCB5, AT5G63480, CRR1, AT5G13980, AT4G02210, AT4G03113, BPG2, AT5G65207, AT1G49200, PYRD, AT1G11300,
AT5G21940, GBF1, AT3G07540, AT3G26720, AT1G78820, AT3G25460, MEF20, scpl33, AIM1, AT5G10710, ACHT4, CAO, EID1, CPN20, scpl29, AT3G02650, EMB1865, AT3G05900, AT4G23930, AT3G15770, AT3G49460, AT4G39040, pde191, RALFL15, PHYLLO,
GALK, AT3G21600, RFC3, MEE14, AT4G10270, AK-LYS1, FtsHi1, CRR22, DREB1A, AT3G20680, CLC-A, AT4G34560, PSBTN, MYB116, AT2G34000, AT3G55485, PrfB3, PRPL28, SHH2, CP5, AT5G27290, PLIM2a, AT1G18485, RTL1, ACBP3,
INT4, AT1G11380, AT2G05160, AT3G29050, PDF1.4, AT3G21460, AT1G08180, AT4G33945, NF-YC1, AT2G26500, NF-YC4, AT4G18950, AT3G25130, AT3G07273, PCME, AT2G32500, FTRA2, J8, AT2G45810, AT3G52460, AT3G62950, AT5G21222, NACA2, AT1G14205, PDE312

Family: MYB_related
Product: myb-like transcription factor family protein
